Organism: Rattus norvegicus (translated from human by orthology)

Regulation collected from pathway and interaction resources:
1. E2f4 regulates transcription of [this gene product] [HTRIdb; PMID 17531812]
2. Foxp3 regulates transcription of [this gene product] [HTRIdb; PMID 20554955]
3. Binding partners, no direction known: A0A0G2K4X8 [HINT, HPRD, HuRI, IntAct, Lit-BM-17, SPIKE; PMID 19159283, 26496610, 33961781, 10531037, 25416956, 32296183, 27705803]

Target: Fbxl8
Identifier: D3ZYT9